Protein neddylation in Penicillium decumbens

Class: Protein modification. Proteins placed by automatic annotation (unreviewed entries).

Other members. Genes: PENDEC_c018G05254 (A0A1V6P8B1), PENDEC_c004G00823 (A0A1V6PI05)
